Organism: Staphylococcus pragensis. Proteins placed by automatic annotation (unreviewed entries).

Member. Genes: qoxB (E2558_02155, A0A4Z1BH57)
  2 a quinol + O2 = 2 a quinone + 2 H2O [RHEA:55376]

Pathway: oxidative phosphorylation (energy metabolism) in Staphylococcus pragensis.
